Pathway: Integrated stress response (ISR) signaling pathway - Clostridium tetani 12124569
KEGG pathway ctet04156
Organism: Clostridium tetani 12124569 (Prokaryotes > Bacteria > Clostridia > Clostridium)
Projected from a reference pathway through KEGG orthologs, so not all of it need apply to this organism.
Class: Cellular Processes > Cell growth and death

Genes
htpG (BN906_01654): heat shock protein 90 [K04079]
BN906_00052: tRNA-Met [K14230]
BN906_00188: tRNA-Met [K14230]
BN906_00189: tRNA-Met [K14230]
BN906_00191: tRNA-Met [K14230]
BN906_02902: tRNA-Met [K14230]
dnaK_2 (BN906_02227): molecular chaperone DnaK [K04043]
groEL (BN906_02651): molecular chaperone GroEL [K04077; EC 5.6.1.7]
